MapMan bin: Solute transport > primary active transport > V-type ATPase complex > peripheral V1 subcomplex > subunit D
Species: Oryza alta
Database: MapMan bin assignment (PLAZA 5.0)
Identifier: 24.1.1.2.4
Parent bin: Solute transport > primary active transport > V-type ATPase complex > peripheral V1 subcomplex

Genes assigned to this bin (4):
GWHGAZTO031754, GWHGAZTO045739, GWHGAZTO046883, GWHGAZTO093706
